Organism: Hordeum vulgare
Source: MapMan bin assignment (PLAZA 5.0)

Genes assigned to this bin (1):
- Horvu_MOREX_5H01G561300

MapMan bin: Protein homeostasis > ubiquitin-proteasome system > membrane-associated protein degradation > ER-associated protein degradation (ERAD) > HRD1 E3 ubiquitin ligase complex > associated plant-specific component PAWH
Identifier: 19.2.4.2.1.6
Parent bin: Protein homeostasis > ubiquitin-proteasome system > membrane-associated protein degradation > ER-associated protein degradation (ERAD) > HRD1 E3 ubiquitin ligase complex
